Methane metabolism in Bhargavaea massiliensis
Subsystem of 2697500.4 (emmamglass/ProbioticsAndWomensHealth), a genome-scale metabolic model of Bhargavaea massiliensis. It holds 12 reactions and 13 genes.
The model file names no subsystems; reactions are grouped by the subsystem or pathway that their identifiers have in BiGG, VMH, KEGG or MetaCyc, so a group may be only a fragment of its pathway.
Identifiers like mhi:Mhar_0798 are KEGG genes, often of other species, which seem to stand in for this genome's matching genes.

1. rxn07849, EC 1.2.99.5
   Formylmethanofuran + H2O <-> Formate + Methanofuran  (cytosol)
   Genes: mhi:Mhar_0798

2. Coenzyme B:coenzyme M:methanophenazine oxidoreductase, EC 1.8.98.1
   CoM-S-S-CoB + Dihydromethanophenazine <-> HTP + Methanophenazine + CoM  (cytosol)
   Genes: mesq:C7H62_2405 or mhz:Metho_1043

3. RXN-2962, EC 1.-.-.-, 1.1.1.284
   S-(Hydroxymethyl)glutathione + NAD <-> S-Formylglutathione + NADH + H+  (cytosol)
   Genes: baco:OXB_0569

4. (2S)-Lactyl-2-Diphospho-5'-Guanosine:7,8-Didemethyl-8-Hydroxy-5-Deazariboflavin Lactylphosphotransferase, EC 2.7.8.28
   7,8-didemethyl-8-hydroxy-5-deazariboflavin + lactyl-(2)-diphospho-(5')-guanosine -> 10-[(2S,3S,4R)-5-{[(1S)-1-carboxylatoethyl phosphonato]oxy}-2,3,4-trihydroxypentyl]-8-hydroxy- 2,4-dioxo-2H,3H,4H,10H-pyrimido[4,5-b]quinolin-3-ide + H+ + GMP  (cytosol)
   Genes: oek:FFI11_000580

5. L-glutamate:coenzyme F420-0 ligase (GDP-forming), EC 6.3.2.31
   10-[(2S,3S,4R)-5-{[(1S)-1-carboxylatoethyl phosphonato]oxy}-2,3,4-trihydroxypentyl]-8-hydroxy- 2,4-dioxo-2H,3H,4H,10H-pyrimido[4,5-b]quinolin-3-ide + L-Glutamate + GTP -> Coenzyme F420-1 + Phosphate + GDP + H+  (cytosol)
   Genes: rub:GBA63_07130

6. L-glutamate:coenzyme F420-1 ligase (GDP-forming), EC 6.3.2.34
   Coenzyme F420-1 + L-Glutamate + GTP -> Coenzyme F420 + Phosphate + GDP + H+  (cytosol)
   Genes: rub:GBA63_07130

7. L-glutamate:coenzyme gamma-F420-2 (ADP-forming), EC 6.3.2.32
   ATP + L-Glutamate + Coenzyme F420 -> 5-O-({[(2S)-1-{[(1S)-1-carboxylato-4-{[(1S)-1-carboxylato-4-{[(1S)-1,3-dicarboxylatopropyl]amino}-4-oxobutyl]amino}-4-oxobutyl]amino}-1-oxopropan-2-yl]oxy}phosphinato)-1-deoxy-1-(8-hydroxy-2,4-dioxo-2H-pyrimido[4,5-b]quinolin-3-id-10(4H)-yl)-D-ribitol + ADP + Phosphate + H+  (cytosol)
   Genes: pof:GS400_14495 or anr:Ana3638_16395

8. 5,10-methylenetetrahydromethanopterin:glycine hydroxymethyltransferase, EC 2.1.2.-, 2.1.2.1
   H4MPT + L-Serine <-> 5,10-Methylenetetrahydromethanopterin + H2O + Glycine  (cytosol)
   Genes: spae:E2C16_11550

9. Methylamine:L-glutamate N-methyltransferase, EC 2.1.1.21
   Methanamine + L-Glutamate <-> N-Methyl-L-glutamate + NH3  (cytosol)
   Genes: gah:GAH_01669

10. Fructose-Bisphosphate Aldolase, Putative, EC 4.1.2.13
   Glycerone-phosphate + Glyceraldehyde3-phosphate <-> D-fructose-1,6-bisphosphate  (cytosol)
   Genes: bmet:BMMGA3_16125

11. Fructose-1,6-Bisphosphatase, Putative / D-Fructose-1,6-Bisphosphate 1-Phosphohydrolase, Putative / Fbpase, Putative, EC 3.1.3.11
   H2O + D-fructose-1,6-bisphosphate <-> Phosphate + D-fructose-6-phosphate  (cytosol)
   Genes: baco:OXB_1417

12. Phosphofructokinase, EC 2.7.1.11
   ATP + D-fructose-6-phosphate <-> ADP + H+ + D-fructose-1,6-bisphosphate  (cytosol)
   Genes: pana:BBH88_14365

Genes: rub:GBA63_07130, mhi:Mhar_0798, pof:GS400_14495, anr:Ana3638_16395, mesq:C7H62_2405, mhz:Metho_1043, baco:OXB_0569, oek:FFI11_000580, baco:OXB_1417, spae:E2C16_11550, gah:GAH_01669, bmet:BMMGA3_16125, pana:BBH88_14365